# Protein modification > glycosylation > N-linked glycosylation > oligosaccharyl transferase (OST) complex > component DGL1

Organism: Tarenaya hassleriana
Source: MapMan bin assignment (PLAZA 5.0)

Genes assigned to this bin (2):
- THA.LOC104819216
- THA.LOC104826869

Identifier: 18.1.1.5.5
Parent bin: Protein modification > glycosylation > N-linked glycosylation > oligosaccharyl transferase (OST) complex
